Type II secretion/Type IV pili in Archangium gephyra DSM 2261

Genome GCF_001027285.1 (Myxococcota); 16 of 27 orthologous groups present.

- FimT, Type IV pilus assembly protein FimT or FimU (COG4970): AA314_RS11470 (WP_047855492.1, 260 aa), AA314_RS16290 (WP_169800695.1, 229 aa)
- GspC, Type II secretion system/type IV pili GspC/PulC/PilP protein, contains PDZ domain (COG3031): AA314_RS35880 (WP_053066969.1, 303 aa), AA314_RS40185 (WP_047859848.1, 296 aa)
- GspD, Type II/type III secretion systems/type IV pilus secretin GspD/PulD/PilQ/YscC/InvG/EscC/HrcC,GspD/ SctC family (COG1450): AA314_RS35885 (WP_047859190.1, 840 aa)
- GspE, Type II secretion system/type IV pilus assembly ATPase GspE/PulE/PilB (COG2804): AA314_RS08820 (WP_047855079.1, 287 aa), AA314_RS11020 (WP_047855422.1, 279 aa), AA314_RS21075 (WP_047856933.1, 250 aa), AA314_RS21080 (WP_047856934.1, 360 aa), AA314_RS21965 (WP_047857072.1, 439 aa), AA314_RS26635 (WP_047857774.1, 344 aa), AA314_RS29870 (WP_047858286.1, 636 aa), AA314_RS30010 (WP_047858306.1, 517 aa), AA314_RS34705 (WP_245682681.1, 615 aa), AA314_RS35890 (WP_047859191.1, 598 aa), AA314_RS40545 (WP_047859899.1, 567 aa), AA314_RS43685 (WP_053067198.1, 183 aa), AA314_RS46775 (WP_047860852.1, 274 aa), AA314_RS48845 (WP_047861166.1, 508 aa), AA314_RS53175 (WP_075336015.1, 1120 aa), AA314_RS58235 (WP_047854079.1, 358 aa)
- GspF, Type II secretion system/type IV pilus membrane platform protein GspF/PulF/PilC (COG1459): AA314_RS12520 (WP_047855653.1, 390 aa), AA314_RS35895 (WP_047859192.1, 418 aa), AA314_RS40535 (WP_047859898.1, 418 aa)
- GspL, Type II secretion system/type IV pilus alignment protein GspL/PulL/PilM (COG4972): AA314_RS35930 (WP_047859198.1, 531 aa), AA314_RS40485 (WP_047859891.1, 360 aa)
- GspM, Type II secretion system/type IV pilus alignment protein GspM/PulM/PilN (COG3166): AA314_RS40480 (WP_047859890.1, 224 aa)
- GspO, Type II secretion system/type IV prepilin peptidase GspO/PulO/PilD (COG1989): AA314_RS40500 (WP_047862941.1, 302 aa)
- GspO, Type II secretion system/type IV prepilin peptidase GspO/PulO/PilD (COG2165): AA314_RS09505 (WP_047855184.1, 177 aa), AA314_RS12305 (WP_047855622.1, 143 aa), AA314_RS35900 (WP_043394968.1, 138 aa), AA314_RS35910 (WP_047859194.1, 239 aa), AA314_RS35920 (WP_047859196.1, 224 aa), AA314_RS37365 (WP_047862802.1, 214 aa), AA314_RS50675 (WP_053066648.1, 167 aa)
- ComE, Type II secretion system/DNA uptake membrane channel ComE/HofQ (COG4796): AA314_RS02230 (WP_047854090.1, 171 aa), AA314_RS40465 (WP_047859888.1, 907 aa)
- PilE, Type IV pilus minor pilin/pseudopilin PilE (COG4968): AA314_RS40505 (WP_047859894.1, 215 aa)
- PilF, Type IV pilus assembly pilotin PilF, contains TPR repeats (COG3063): AA314_RS09445 (WP_047855175.1, 395 aa), AA314_RS12060 (WP_047855587.1, 1229 aa), AA314_RS12800 (WP_047855693.1, 804 aa), AA314_RS16315 (WP_047856227.1, 399 aa), AA314_RS16975 (WP_047856320.1, 994 aa), AA314_RS17425 (WP_047856392.1, 786 aa), AA314_RS19290 (WP_047862082.1, 271 aa), AA314_RS20355 (WP_047856821.1, 1048 aa), AA314_RS20875 (WP_047856905.1, 212 aa), AA314_RS21250 (WP_047856963.1, 624 aa), AA314_RS23330 (WP_047862233.1, 449 aa), AA314_RS23915 (WP_047857365.1, 1695 aa), AA314_RS24170 (WP_047857406.1, 525 aa), AA314_RS29280 (WP_047858197.1, 230 aa), AA314_RS31980 (WP_047858591.1, 249 aa), AA314_RS36265 (WP_211276569.1, 351 aa), AA314_RS43940 (WP_047863084.1, 3180 aa), AA314_RS49640 (WP_053066065.1, 953 aa), AA314_RS58200 (WP_047853818.1, 303 aa), AA314_RS58395 (WP_047861930.1, 1145 aa)
- PilT, Type IV pilus retraction ATPase PilT/PilU (COG2805): AA314_RS16350 (WP_047856233.1, 460 aa), AA314_RS24635 (WP_276326990.1, 349 aa), AA314_RS37725 (WP_053067030.1, 413 aa), AA314_RS40540 (WP_075336054.1, 369 aa), AA314_RS46010 (WP_047860737.1, 583 aa), AA314_RS46015 (WP_047860738.1, 374 aa), AA314_RS58490 (WP_047857587.1, 575 aa)
- PilV, Type IV pilus minor pilin/pseudopilin PilV (COG4967): AA314_RS11475 (WP_047855493.1, 188 aa), AA314_RS16295 (WP_047856224.1, 205 aa), AA314_RS31860 (WP_075336010.1, 188 aa), AA314_RS51725 (WP_053067248.1, 189 aa), AA314_RS55875 (WP_047855185.1, 136 aa)
- PilW, Type IV pilus minor pilin/pseudopilin PilW (COG4966): AA314_RS11480 (WP_047855494.1, 388 aa), AA314_RS16300 (WP_047856225.1, 401 aa), AA314_RS45685 (WP_047860686.1, 408 aa)
- PilY1, Type IV pilus tip-associated adhesin PilY1 (COG3419): AA314_RS10855 (WP_047855395.1, 1643 aa), AA314_RS11490 (WP_047855496.1, 1753 aa), AA314_RS16310 (WP_047856226.1, 1507 aa), AA314_RS29555 (WP_047858239.1, 1640 aa), AA314_RS45695 (WP_047860687.1, 1416 aa), AA314_RS56110 (WP_047858568.1, 1258 aa)
Not found in this genome: EpsS (COG6003), GspN (COG6001), GspS (COG6002), PulJ (COG4795), PilO (COG3167), FimV (COG3170), PilA (COG4969), PilJ (COG6004), PilX (COG4726), PilX2 (COG6006), PilY2 (COG6005)
